Carbohydrate-active enzymes of one genome, by CAZy family (locus or protein name [GenBank protein]).
Glycoside Hydrolases (GH) in 16 proteins; GlycosylTransferases (GT) in 17 proteins; Carbohydrate Esterases (CE) in 1 proteins; Auxiliary Activitys (AA) in 1 proteins; Carbohydrate-Binding Modules (CBM) in 5 proteins

GH1 (4): A4W86_06235 [USG02632.1]; A4W86_00935 [USG01693.1]; A4W86_07950 [USG02954.1]; A4W86_08855 [USG03117.1]
GH2 (1): A4W86_08930 [USG03131.1]
GH13 (2): A4W86_09375 [USG03201.1]; A4W86_06370 [USG02656.1]
GH25 (1): A4W86_07985 [USG02961.1]
GH32 (1): A4W86_09385 [USG03203.1]
GH36 (1): A4W86_09405 [USG03207.1]
GH42 (1): A4W86_00865 [USG01680.1]
GH65 (1): A4W86_08835 (fragment) [USG03113.1]
GH73 (2): A4W86_02950 [USG02020.1]; A4W86_08090 [USG02980.1]
GH73+CBM50+CBM50+CBM50+CBM50+CBM50 (1): A4W86_07465 [USG03356.1]
GH170 (1): A4W86_05580 [USG02508.1]
GT2 (4): A4W86_06510 [USG02684.1]; A4W86_07845 [USG02934.1]; A4W86_07890 [USG02943.1]; A4W86_08165 [USG02993.1]
GT4 (3): A4W86_02575 [USG01961.1]; A4W86_08170 [USG02994.1]; A4W86_06405 [USG02663.1]
GT8+GT8 (2): A4W86_00775 [USG01664.1]; A4W86_07650 [USG02896.1]
GT26 (1): A4W86_08175 [USG03362.1]
GT28 (1): A4W86_04045 [USG02221.1]
GT32 (1): A4W86_08160 [USG02992.1]
GT51 (3): A4W86_04875 [USG02379.1]; A4W86_02205 [USG01919.1]; A4W86_03370 [USG02098.1]
GT119 (2): A4W86_05980 [USG02586.1]; A4W86_05730 [USG02538.1]
CE9 (1): A4W86_08245 [USG03008.1]
AA10 (1): A4W86_05400 [USG02474.1]
CBM50 (4): A4W86_01860 [USG01853.1]; A4W86_06220 [USG02629.1]; A4W86_05450 [USG02483.1]; A4W86_06180 [USG02623.1]

The entry described above is Latilactobacillus sakei TMW 1.1239.